Glycerophospholipid metabolism in Thiothrix caldifontis DSM 21228
Subsystem of EMBL GEMs Thiothrix caldifontis DSM 21228, a genome-scale metabolic model of Thiothrix caldifontis DSM 21228. It holds 113 reactions and 17 genes.
The model file names no subsystems; reactions are grouped by the subsystem or pathway that their identifiers have in BiGG, VMH, KEGG or MetaCyc, so a group may be only a fragment of its pathway.

- 2-Acyl-sn-glycero-3-phosphoethanolamine (n-C14:0) + ATP + Tetradecanoate (n-C14:0) => AMP + Phosphatidylethanolamine (ditetradecanoyl, n-C14:0) + Diphosphate in the cytosol. 2-acyl-glycerophospho-ethanolamine acyltransferase (n-C14:0), encoded by WP_093069057.1.
- 2-Acyl-sn-glycero-3-phosphoethanolamine (n-C16:0) + ATP + Hexadecanoate (n-C16:0) => AMP + Phosphatidylethanolamine (dihexadecanoyl, n-C16:0) + Diphosphate in the cytosol. 2-acyl-glycerophospho-ethanolamine acyltransferase (n-C16:0) (EC 2.3.1.40), encoded by WP_093069057.1.
- 2-Acyl-sn-glycero-3-phosphoethanolamine (n-C18:0) + ATP + Octadecanoate (n-C18:0) => AMP + Phosphatidylethanolamine (dioctadecanoyl, n-C18:0) + Diphosphate in the cytosol. 2-acyl-glycerophospho-ethanolamine acyltransferase (n-C18:0) (EC 2.3.1.40), encoded by WP_093069057.1.
- Dodecanoyl-ACP (n-C12:0ACP) + H+ + Phosphate => Acyl carrier protein + Dodecanoly-phosphate (n-C12:0) in the cytosol. Acyl-(acyl carrier protein):phosphate acyltransferase (C12:0), encoded by WP_093066586.1 or (WP_093066552.1 and WP_093066586.1).
- Dodecanoly-phosphate (n-C12:0) + Glycerol 3-phosphate => 1-dodecanoyl-sn-glycerol 3-phosphate + H+ + Phosphate in the cytosol. Acyl-phosphate:glycerol-3-phosphate acyltransferase (C12:0), encoded by WP_093070861.1.
- 1-dodecanoyl-sn-glycerol 3-phosphate + Dodecanoyl-ACP (n-C12:0ACP) => Acyl carrier protein + 1,2-didodecanoyl-sn-glycerol 3-phosphate in the cytosol. 1-tetradecanoyl-sn-glycerol 3-phosphate O-acyltransferase (n-C12:0) (EC 2.3.1.51), encoded by WP_093066118.1.
- CTP + H+ + 1,2-didodecanoyl-sn-glycerol 3-phosphate => CDP-1,2-didodecanoylglycerol + Diphosphate in the cytosol. CDP-diacylglycerol synthetase (n-C12:0) (EC 2.7.7.41), encoded by WP_093068029.1.
- CDP-1,2-didodecanoylglycerol + Glycerol 3-phosphate => CMP + H+ + Phosphatidylglycerophosphate (didodecanoyl, n-C12:0) in the cytosol. Phosphatidylglycerol synthase (n-C12:0) (EC 2.7.8.5), encoded by WP_093068752.1 or WP_093069801.1.
- H2O + Phosphatidylglycerophosphate (didodecanoyl, n-C12:0) => Phosphatidylglycerol (didodecanoyl, n-C12:0) + Phosphate in the cytosol. Phosphatidylglycerol phosphate phosphatase (n-C14:0) (EC 3.1.3.27), encoded by WP_093068096.1.
- CDP-1,2-didodecanoylglycerol + L-Serine => CMP + H+ + Phosphatidylserine (didodecanoyl, n-C12:0) in the cytosol. Phosphatidylserine syntase (n-C12:0) (EC 2.7.8.8), encoded by WP_093070412.1.
- H+ + Phosphatidylserine (didodecanoyl, n-C12:0) => CO2 + Phosphatidylethanolamine (didodecanoyl, n-C12:0) in the cytosol. Phosphatidylserine decarboxylase (n-C12:0) (EC 4.1.1.65), encoded by WP_093066640.1.
- H2O + 1,2-didodecanoyl-sn-glycerol 3-phosphate => 1,2-Diacyl-sn-glycerol (didodecanoyl, n-C12:0) + Phosphate in the cytosol. Phosphatidate phosphatase (n-C12:0), no gene assigned.
- 1,2-Diacyl-sn-glycerol (didodecanoyl, n-C12:0) + ATP => ADP + H+ + 1,2-didodecanoyl-sn-glycerol 3-phosphate in the cytosol. Diacylglycerol kinase (n-C12:0), encoded by WP_093064812.1 or WP_093068941.1.
- H+ + Myristoyl-ACP (n-C14:0ACP) + Phosphate => Acyl carrier protein + Tetradecanoyl-phosphate (n-C14:0) in the cytosol. Acyl-(acyl carrier protein):phosphate acyltransferase (C14:0), encoded by WP_093066586.1 or (WP_093066552.1 and WP_093066586.1).
- Glycerol 3-phosphate + Tetradecanoyl-phosphate (n-C14:0) => 1-tetradecanoyl-sn-glycerol 3-phosphate + H+ + Phosphate in the cytosol. Acyl-phosphate:glycerol-3-phosphate acyltransferase (C14:0), encoded by WP_093070861.1.
- 1-tetradecanoyl-sn-glycerol 3-phosphate + Myristoyl-ACP (n-C14:0ACP) => Acyl carrier protein + 1,2-ditetradecanoyl-sn-glycerol 3-phosphate in the cytosol. 1-tetradecanoyl-sn-glycerol 3-phosphate O-acyltransferase (n-C14:0) (EC 2.3.1.51), encoded by WP_093066118.1.
- CTP + H+ + 1,2-ditetradecanoyl-sn-glycerol 3-phosphate => CDP-1,2-ditetradecanoylglycerol + Diphosphate in the cytosol. CDP-diacylglycerol synthetase (n-C14:0) (EC 2.7.7.41), encoded by WP_093068029.1.
- CDP-1,2-ditetradecanoylglycerol + Glycerol 3-phosphate => CMP + H+ + Phosphatidylglycerophosphate (ditetradecanoyl, n-C14:0) in the cytosol. Phosphatidylglycerol synthase (n-C14:0), encoded by WP_093068752.1 or WP_093069801.1.
- H2O + Phosphatidylglycerophosphate (ditetradecanoyl, n-C14:0) => Phosphatidylglycerol (ditetradecanoyl, n-C14:0) + Phosphate in the cytosol. Phosphatidylglycerol phosphate phosphatase (n-C14:0), encoded by WP_093068096.1.
- H2O + 1,2-ditetradecanoyl-sn-glycerol 3-phosphate => 1,2-Diacyl-sn-glycerol (ditetradecanoyl, n-C14:0) + Phosphate in the cytosol. Phosphatidate phosphatase (n-C14:0), no gene assigned.
- 1,2-Diacyl-sn-glycerol (ditetradecanoyl, n-C14:0) + ATP => ADP + H+ + 1,2-ditetradecanoyl-sn-glycerol 3-phosphate in the cytosol. Diacylglycerol kinase (n-C14:0), encoded by WP_093064812.1 or WP_093068941.1.
- H+ + Phosphate + Cis-tetradec-7-enoyl-[acyl-carrier protein] (n-C14:1) => Acyl carrier protein + Tetradecanoyl-phosphate (n-C14:1) in the cytosol. Acyl-(acyl carrier protein):phosphate acyltransferase (C14:1), encoded by WP_093066586.1 or (WP_093066552.1 and WP_093066586.1).
- Glycerol 3-phosphate + Tetradecanoyl-phosphate (n-C14:1) => 1-tetradec-7-enoyl-sn-glycerol 3-phosphate + H+ + Phosphate in the cytosol. Acyl-phosphate:glycerol-3-phosphate acyltransferase (C14:1), encoded by WP_093070861.1.
- 1-tetradec-7-enoyl-sn-glycerol 3-phosphate + Cis-tetradec-7-enoyl-[acyl-carrier protein] (n-C14:1) => Acyl carrier protein + 1,2-ditetradec-7-enoyl-sn-glycerol 3-phosphate in the cytosol. 1-tetradec-7-enoyl-sn-glycerol 3-phosphate O-acyltransferase (n-C14:1) (EC 2.3.1.51), encoded by WP_093066118.1.
- CTP + H+ + 1,2-ditetradec-7-enoyl-sn-glycerol 3-phosphate => CDP-1,2-ditetradec-7-enoylglycerol + Diphosphate in the cytosol. CDP-diacylglycerol synthetase (n-C14:1) (EC 2.7.7.41), encoded by WP_093068029.1.
- CDP-1,2-ditetradec-7-enoylglycerol + Glycerol 3-phosphate => CMP + H+ + Phosphatidylglycerophosphate (ditetradec-7-enoyl, n-C14:1) in the cytosol. Phosphatidylglycerol synthase (n-C14:1), encoded by WP_093068752.1 or WP_093069801.1.
- H2O + Phosphatidylglycerophosphate (ditetradec-7-enoyl, n-C14:1) => Phosphatidylglycerol (ditetradec-7-enoyl, n-C14:1) + Phosphate in the cytosol. Phosphatidylglycerol phosphate phosphatase (n-C14:1), encoded by WP_093068096.1.
- H2O + 1,2-ditetradec-7-enoyl-sn-glycerol 3-phosphate => 1,2-Diacyl-sn-glycerol (ditetradec-7-enoyl, n-C14:1) + Phosphate in the cytosol. Phosphatidate phosphatase (n-C14:1), no gene assigned.
- 1,2-Diacyl-sn-glycerol (ditetradec-7-enoyl, n-C14:1) + ATP => ADP + H+ + 1,2-ditetradec-7-enoyl-sn-glycerol 3-phosphate in the cytosol. Diacylglycerol kinase (n-C14:1), encoded by WP_093068941.1.
- H2O + Tetradecanoyl-phosphate (n-C14:1) => 2 H+ + Phosphate + Tetradecenoate (n-C14:1) in the cytosol. Acylphosphatase (C14:1), no gene assigned.
- 2-Acyl-sn-glycero-3-phosphoethanolamine (n-C14:1) + ATP + Tetradecenoate (n-C14:1) => AMP + Phosphatidylethanolamine (ditetradec-7-enoyl, n-C14:1) + Diphosphate in the cytosol. 2-acyl-glycerophospho-ethanolamine acyltransferase (n-C14:1), encoded by WP_093069057.1.
- H+ + Palmitoyl-ACP (n-C16:0ACP) + Phosphate => Acyl carrier protein + Hexadecanoyl-phosphate (n-C16:0) in the cytosol. Acyl-(acyl carrier protein):phosphate acyltransferase (C16:0), encoded by WP_093066586.1 or (WP_093066552.1 and WP_093066586.1).
- Glycerol 3-phosphate + Hexadecanoyl-phosphate (n-C16:0) => 1-hexadecanoyl-sn-glycerol 3-phosphate + H+ + Phosphate in the cytosol. Acyl-phosphate:glycerol-3-phosphate acyltransferase (C16:0), encoded by WP_093070861.1.
- 1-hexadecanoyl-sn-glycerol 3-phosphate + Palmitoyl-ACP (n-C16:0ACP) => Acyl carrier protein + 1,2-dihexadecanoyl-sn-glycerol 3-phosphate in the cytosol. 1-hexadecanoyl-sn-glycerol 3-phosphate O-acyltransferase (n-C16:0) (EC 2.3.1.51), encoded by WP_093066118.1 or WP_093068836.1.
- CTP + H+ + 1,2-dihexadecanoyl-sn-glycerol 3-phosphate => CDP-1,2-dihexadecanoylglycerol + Diphosphate in the cytosol. CDP-diacylglycerol synthetase (n-C16:0) (EC 2.7.7.41), encoded by WP_093068029.1.
- CDP-1,2-dihexadecanoylglycerol + Myo-Inositol => CMP + H+ + Phosphatidyl 1D myo inositol in the cytosol. CDPPT160, no gene assigned.
- CDP-1,2-dihexadecanoylglycerol + Glycerol 3-phosphate => CMP + H+ + Phosphatidylglycerophosphate (dihexadecanoyl, n-C16:0) in the cytosol. Phosphatidylglycerol synthase (n-C16:0) (EC 2.7.8.5), encoded by WP_093068752.1 or WP_093069801.1.
- H2O + Phosphatidylglycerophosphate (dihexadecanoyl, n-C16:0) => Phosphatidylglycerol (dihexadecanoyl, n-C16:0) + Phosphate in the cytosol. Phosphatidylglycerol phosphate phosphatase (n-C16:0) (EC 3.1.3.27), encoded by WP_093068096.1.
- CDP-1,2-dihexadecanoylglycerol + L-Serine => CMP + H+ + Phosphatidylserine (dihexadecanoyl, n-C16:0) in the cytosol. Phosphatidylserine syntase (n-C16:0) (EC 2.7.8.8), encoded by WP_093070412.1.
- H+ + Phosphatidylserine (dihexadecanoyl, n-C16:0) => CO2 + Phosphatidylethanolamine (dihexadecanoyl, n-C16:0) in the cytosol. Phosphatidylserine decarboxylase (n-C16:0) (EC 4.1.1.65), encoded by WP_093066640.1.
- H+ + Cis-hexadec-9-enoyl-[acyl-carrier protein] (n-C16:1) + Phosphate => Acyl carrier protein + Hexadecanoyl-phosphate (n-C16:1) in the cytosol. Acyl-(acyl carrier protein):phosphate acyltransferase (C16:1), encoded by WP_093066586.1 or (WP_093066552.1 and WP_093066586.1).
- Glycerol 3-phosphate + Hexadecanoyl-phosphate (n-C16:1) => 1-hexadec-9-enoyl-sn-glycerol 3-phosphate + H+ + Phosphate in the cytosol. Acyl-phosphate:glycerol-3-phosphate acyltransferase (C16:1), encoded by WP_093070861.1.
- 1-hexadec-9-enoyl-sn-glycerol 3-phosphate + Cis-hexadec-9-enoyl-[acyl-carrier protein] (n-C16:1) => Acyl carrier protein + 1,2-dihexadec-9-enoyl-sn-glycerol 3-phosphate in the cytosol. 1-hexadec-7-enoyl-sn-glycerol 3-phosphate O-acyltransferase (n-C16:1) (EC 2.3.1.51), encoded by WP_093066118.1.
- CTP + H+ + 1,2-dihexadec-9-enoyl-sn-glycerol 3-phosphate => CDP-1,2-dihexadec-9-enoylglycerol + Diphosphate in the cytosol. CDP-diacylglycerol synthetase (n-C16:1) (EC 2.7.7.41), encoded by WP_093068029.1.
- CDP-1,2-dihexadec-9-enoylglycerol + Glycerol 3-phosphate => CMP + H+ + Phosphatidylglycerophosphate (dihexadec-9-enoyl, n-C16:1) in the cytosol. Phosphatidylglycerol synthase (n-C16:1) (EC 2.7.8.5), encoded by WP_093068752.1 or WP_093069801.1.
- H2O + Phosphatidylglycerophosphate (dihexadec-9-enoyl, n-C16:1) => Phosphatidylglycerol (dihexadec-9-enoyl, n-C16:1) + Phosphate in the cytosol. Phosphatidylglycerol phosphate phosphatase (n-C16:1) (EC 3.1.3.27), encoded by WP_093068096.1.
- CDP-1,2-dihexadec-9-enoylglycerol + L-Serine => CMP + H+ + Phosphatidylserine (dihexadec-9-enoyl, n-C16:1) in the cytosol. Phosphatidylserine syntase (n-C16:1) (EC 2.7.8.8), encoded by WP_093070412.1.
- H+ + Phosphatidylserine (dihexadec-9-enoyl, n-C16:1) => CO2 + Phosphatidylethanolamine (dihexadec-9enoyl, n-C16:1) in the cytosol. Phosphatidylserine decarboxylase (n-C16:1) (EC 4.1.1.65), encoded by WP_093066640.1.
- H+ + Octadecanoyl-ACP (n-C18:0ACP) + Phosphate => Acyl carrier protein + Octadecanoyl-phosphate (n-C18:0) in the cytosol. Acyl-(acyl carrier protein):phosphate acyltransferase (C18:0), encoded by WP_093066586.1 or (WP_093066552.1 and WP_093066586.1).
- Glycerol 3-phosphate + Octadecanoyl-phosphate (n-C18:0) => 1-octadecanoyl-sn-glycerol 3-phosphate + H+ + Phosphate in the cytosol. Acyl-phosphate:glycerol-3-phosphate acyltransferase (C18:0), encoded by WP_093070861.1.
- 1-octadecanoyl-sn-glycerol 3-phosphate + Octadecanoyl-ACP (n-C18:0ACP) => Acyl carrier protein + 1,2-dioctadecanoyl-sn-glycerol 3-phosphate in the cytosol. 1-octadecanoyl-sn-glycerol 3-phosphate O-acyltransferase (n-C18:0) (EC 2.3.1.51), encoded by WP_093066118.1.
- CTP + H+ + 1,2-dioctadecanoyl-sn-glycerol 3-phosphate => CDP-1,2-dioctadecanoylglycerol + Diphosphate in the cytosol. CDP-diacylglycerol synthetase (n-C18:0) (EC 2.7.7.41), encoded by WP_093068029.1.
- CDP-1,2-dioctadecanoylglycerol + Glycerol 3-phosphate => CMP + H+ + Phosphatidylglycerophosphate (dioctadecanoyl, n-C18:0) in the cytosol. Phosphatidylglycerol synthase (n-C18:0) (EC 2.7.8.5), encoded by WP_093068752.1 or WP_093069801.1.
- H2O + Phosphatidylglycerophosphate (dioctadecanoyl, n-C18:0) => Phosphatidylglycerol (dioctadecanoyl, n-C18:0) + Phosphate in the cytosol. Phosphatidylglycerol phosphate phosphatase (n-C18:0) (EC 3.1.3.27), encoded by WP_093068096.1.
- CDP-1,2-dioctadecanoylglycerol + L-Serine => CMP + H+ + Phosphatidylserine (dioctadecanoyl, n-C18:0) in the cytosol. Phosphatidylserine syntase (n-C18:0) (EC 2.7.8.8), encoded by WP_093070412.1.
- H+ + Phosphatidylserine (dioctadecanoyl, n-C18:0) => CO2 + Phosphatidylethanolamine (dioctadecanoyl, n-C18:0) in the cytosol. Phosphatidylserine decarboxylase (n-C18:0) (EC 4.1.1.65), encoded by WP_093066640.1.
- H+ + Cis-octadec-11-enoyl-[acyl-carrier protein] (n-C18:1) + Phosphate => Acyl carrier protein + Octadecanoyl-phosphate (n-C18:1) in the cytosol. Acyl-(acyl carrier protein):phosphate acyltransferase (C18:1), encoded by WP_093066586.1 or (WP_093066552.1 and WP_093066586.1).
- Glycerol 3-phosphate + Octadecanoyl-phosphate (n-C18:1) => 1-octadec-11-enoyl-sn-glycerol 3-phosphate + H+ + Phosphate in the cytosol. Acyl-phosphate:glycerol-3-phosphate acyltransferase (C18:1), encoded by WP_093070861.1.
- 1-octadec-11-enoyl-sn-glycerol 3-phosphate + Cis-octadec-11-enoyl-[acyl-carrier protein] (n-C18:1) => Acyl carrier protein + 1,2-dioctadec-11-enoyl-sn-glycerol 3-phosphate in the cytosol. 1-octadec-7-enoyl-sn-glycerol 3-phosphate O-acyltransferase (n-C18:1) (EC 2.3.1.51), encoded by WP_093066118.1.
- CTP + H+ + 1,2-dioctadec-11-enoyl-sn-glycerol 3-phosphate => CDP-1,2-dioctadec-11-enoylglycerol + Diphosphate in the cytosol. CDP-diacylglycerol synthetase (n-C18:1) (EC 2.7.7.41), encoded by WP_093068029.1.
- CDP-1,2-dioctadec-11-enoylglycerol + Glycerol 3-phosphate => CMP + H+ + Phosphatidylglycerophosphate (dioctadec-11-enoyl, n-C18:1) in the cytosol. Phosphatidylglycerol synthase (n-C18:1) (EC 2.7.8.5), encoded by WP_093068752.1 or WP_093069801.1.
- H2O + Phosphatidylglycerophosphate (dioctadec-11-enoyl, n-C18:1) => Phosphatidylglycerol (dioctadec-11-enoyl, n-C18:1) + Phosphate in the cytosol. Phosphatidylglycerol phosphate phosphatase (n-C18:1) (EC 3.1.3.27), encoded by WP_093068096.1.
- CDP-1,2-dioctadec-11-enoylglycerol + L-Serine => CMP + H+ + Phosphatidylserine (dioctadec-11-enoyl, n-C18:1) in the cytosol. Phosphatidylserine syntase (n-C18:1) (EC 2.7.8.8), encoded by WP_093070412.1.
- H+ + Phosphatidylserine (dioctadec-11-enoyl, n-C18:1) => CO2 + Phosphatidylethanolamine (dioctadec-11-enoyl, n-C18:1) in the cytosol. Phosphatidylserine decarboxylase (n-C18:1) (EC 4.1.1.65), encoded by WP_093066640.1.
- 1,2-Diacyl-sn-glycerol (dihexadecanoyl, n-C16:0) + ATP => ADP + H+ + 1,2-dihexadecanoyl-sn-glycerol 3-phosphate in the cytosol. Diacylglycerol kinase (n-C16:0) (EC 2.7.1.107), encoded by WP_093064812.1 or WP_093068941.1.
- 1,2-Diacyl-sn-glycerol (dihexadec-9-enoyl, n-C16:1) + ATP => ADP + H+ + 1,2-dihexadec-9-enoyl-sn-glycerol 3-phosphate in the cytosol. Diacylglycerol kinase (n-C16:1), encoded by WP_093064812.1 or WP_093068941.1.
- 1,2-Diacyl-sn-glycerol (dioctadec-11-enoyl, n-C18:1) + ATP => ADP + H+ + 1,2-dioctadec-11-enoyl-sn-glycerol 3-phosphate in the cytosol. Diacylglycerol kinase (n-C18:1), encoded by WP_093064812.1 or WP_093068941.1.
- Dihydroxyacetone phosphate + H+ + NADPH => Glycerol 3-phosphate + NADP+ in the cytosol. Glycerol-3-phosphate dehydrogenase (NADP) (EC 1.1.1.94), encoded by WP_093065363.1.
- Glycerophosphoglycerol + H2O => Glycerol + Glycerol 3-phosphate + H+ in the cytosol. Glycerophosphodiester phosphodiesterase (Glycerophosphoglycerol) (EC 3.1.4.46), no gene assigned.
- H2O + Phosphatidylglycerophosphate (didodecanoyl, n-C12:0) => Phosphatidylglycerol (didodecanoyl, n-C12:0) + Phosphate in the periplasm. Phosphatidylglycerol phosphate phosphatase (periplasm, n-C14:0) (EC 3.1.3.27), encoded by WP_093068096.1.
- 2 Phosphatidylglycerol (didodecanoyl, n-C12:0) <=> Cardiolipin (tetradodecanoyl, n-C12:0) + Glycerol in the periplasm. Cardiolipin synthase (periplasmic, n-C12:0), encoded by WP_093069212.1.
- Cardiolipin (tetradodecanoyl, n-C12:0) + H2O => H+ + 1,2-didodecanoyl-sn-glycerol 3-phosphate + Phosphatidylglycerol (didodecanoyl, n-C12:0) in the periplasm. Cardiolipin hydrolase (periplasm, n-C12:0), no gene assigned.
- H2O + 1,2-didodecanoyl-sn-glycerol 3-phosphate => 1-dodecanoyl-sn-glycerol 3-phosphate + Dodecanoate (n-C12:0) + H+ in the periplasm. Phospholipase A2 (phosphatidate, n-C12:0) (periplasm) (EC 3.1.1.4), no gene assigned.
- 1-dodecanoyl-sn-glycerol 3-phosphate + H2O => Dodecanoate (n-C12:0) + Glycerol 3-phosphate + H+ in the periplasm. Lysophospholipase L1 (2-acylglycerophosphotidate, n-C12:0) (periplasm) (EC 3.1.1.5), encoded by WP_093069788.1.
- 2 Phosphatidylglycerol (ditetradecanoyl, n-C14:0) <=> Cardiolipin (tetratetradecanoyl, n-C14:0) + Glycerol in the periplasm. Cardiolipin synthase (periplasmic, n-C14:0), encoded by WP_093069212.1.
- Cardiolipin (tetratetradecanoyl, n-C14:0) + H2O => H+ + 1,2-ditetradecanoyl-sn-glycerol 3-phosphate + Phosphatidylglycerol (ditetradecanoyl, n-C14:0) in the periplasm. Cardiolipin hydrolase (periplasm, n-C14:0), no gene assigned.
- H2O + 1,2-ditetradecanoyl-sn-glycerol 3-phosphate => 1-tetradecanoyl-sn-glycerol 3-phosphate + H+ + Tetradecanoate (n-C14:0) in the periplasm. Phospholipase A2 (phosphatidate, n-C14:0) (periplasm) (EC 3.1.1.4), no gene assigned.
- 1-tetradecanoyl-sn-glycerol 3-phosphate + H2O => Glycerol 3-phosphate + H+ + Tetradecanoate (n-C14:0) in the periplasm. Lysophospholipase L1 (2-acylglycerophosphotidate, n-C14:0) (periplasm) (EC 3.1.1.5), encoded by WP_093069788.1.
- 2 Phosphatidylglycerol (ditetradec-7-enoyl, n-C14:1) <=> Cardiolipin (tetratetradec-7-enoyl, n-C14:1) + Glycerol in the periplasm. Cardiolipin synthase (periplasmic, n-C14:1), encoded by WP_093069212.1.
- Cardiolipin (tetratetradec-7-enoyl, n-C14:1) + H2O => H+ + 1,2-ditetradec-7-enoyl-sn-glycerol 3-phosphate + Phosphatidylglycerol (ditetradec-7-enoyl, n-C14:1) in the periplasm. Cardiolipin hydrolase (periplasm, n-C14:1), no gene assigned.
- H2O + 1,2-ditetradec-7-enoyl-sn-glycerol 3-phosphate => 1-tetradec-7-enoyl-sn-glycerol 3-phosphate + H+ + Tetradecenoate (n-C14:1) in the periplasm. Phospholipase A2 (phosphatidate, n-C14:1) (periplasm) (EC 3.1.1.4), no gene assigned.
- 1-tetradec-7-enoyl-sn-glycerol 3-phosphate + H2O => Glycerol 3-phosphate + H+ + Tetradecenoate (n-C14:1) in the periplasm. Lysophospholipase L1 (2-acylglycerophosphotidate, n-C14:1) (periplasm) (EC 3.1.1.5), encoded by WP_093069788.1.
- 2 Phosphatidylglycerol (dihexadecanoyl, n-C16:0) <=> Cardiolipin (tetrahexadecanoyl, n-C16:0) + Glycerol in the periplasm. Cardiolipin synthase (periplasmic, n-C16:0), encoded by WP_093069212.1.
- Cardiolipin (tetrahexadecanoyl, n-C16:0) + H2O => H+ + 1,2-dihexadecanoyl-sn-glycerol 3-phosphate + Phosphatidylglycerol (dihexadecanoyl, n-C16:0) in the periplasm. Cardiolipin hydrolase (periplasm, n-C16:0), no gene assigned.
- H2O + 1,2-dihexadecanoyl-sn-glycerol 3-phosphate => 1-hexadecanoyl-sn-glycerol 3-phosphate + H+ + Hexadecanoate (n-C16:0) in the periplasm. Phospholipase A2 (phosphatidate, n-C16:0) (periplasm) (EC 3.1.1.4), no gene assigned.
- 1-hexadecanoyl-sn-glycerol 3-phosphate + H2O => Glycerol 3-phosphate + H+ + Hexadecanoate (n-C16:0) in the periplasm. Lysophospholipase L1 (2-acylglycerophosphotidate, n-C16:0) (periplasm) (EC 3.1.1.5), encoded by WP_093069788.1.
- 2 Phosphatidylglycerol (dihexadec-9-enoyl, n-C16:1) <=> Cardiolipin (tetrahexadec-9-enoyl, n-C16:1) + Glycerol in the periplasm. Cardiolipin synthase (periplasmic, n-C16:1), encoded by WP_093069212.1.
- Cardiolipin (tetrahexadec-9-enoyl, n-C16:1) + H2O => H+ + 1,2-dihexadec-9-enoyl-sn-glycerol 3-phosphate + Phosphatidylglycerol (dihexadec-9-enoyl, n-C16:1) in the periplasm. Cardiolipin hydrolase (periplasm, n-C16:1), no gene assigned.
- H2O + 1,2-dihexadec-9-enoyl-sn-glycerol 3-phosphate => 1-hexadec-9-enoyl-sn-glycerol 3-phosphate + H+ + Hexadecenoate (n-C16:1) in the periplasm. Phospholipase A2 (phosphatidate, n-C16:1) (periplasm), no gene assigned.
- 1-hexadec-9-enoyl-sn-glycerol 3-phosphate + H2O => Glycerol 3-phosphate + H+ + Hexadecenoate (n-C16:1) in the periplasm. Lysophospholipase L1 (2-acylglycerophosphotidate, n-C16:1) (periplasm), encoded by WP_093069788.1.
- 2 Phosphatidylglycerol (dioctadecanoyl, n-C18:0) <=> Cardiolipin (tetraoctadecanoyl, n-C18:0) + Glycerol in the periplasm. Cardiolipin synthase (periplasmic, n-C18:0), encoded by WP_093069212.1.
- Cardiolipin (tetraoctadecanoyl, n-C18:0) + H2O => H+ + 1,2-dioctadecanoyl-sn-glycerol 3-phosphate + Phosphatidylglycerol (dioctadecanoyl, n-C18:0) in the periplasm. Cardiolipin hydrolase (periplasm, n-C18:0), no gene assigned.
- H2O + 1,2-dioctadecanoyl-sn-glycerol 3-phosphate => 1-octadecanoyl-sn-glycerol 3-phosphate + H+ + Octadecanoate (n-C18:0) in the periplasm. Phospholipase A2 (phosphatidate, n-C18:0) (periplasm) (EC 3.1.1.4), no gene assigned.
- 1-octadecanoyl-sn-glycerol 3-phosphate + H2O => Glycerol 3-phosphate + H+ + Octadecanoate (n-C18:0) in the periplasm. Lysophospholipase L1 (2-acylglycerophosphotidate, n-C18:0) (periplasm) (EC 3.1.1.5), encoded by WP_093069788.1.
- 2 Phosphatidylglycerol (dioctadec-11-enoyl, n-C18:1) <=> Cardiolipin (tetraoctadec-11-enoyl, n-C18:1) + Glycerol in the periplasm. Cardiolipin synthase (periplasmic, n-C18:1), encoded by WP_093069212.1.
- Cardiolipin (tetraoctadec-11-enoyl, n-C18:1) + H2O => H+ + 1,2-dioctadec-11-enoyl-sn-glycerol 3-phosphate + Phosphatidylglycerol (dioctadec-11-enoyl, n-C18:1) in the periplasm. Cardiolipin hydrolase (periplasm, n-C18:1), no gene assigned.
- H2O + 1,2-dioctadec-11-enoyl-sn-glycerol 3-phosphate => 1-octadec-11-enoyl-sn-glycerol 3-phosphate + H+ + Octadecenoate (n-C18:1) in the periplasm. Phospholipase A2 (phosphatidate, n-C18:1) (periplasm), no gene assigned.
- 1-octadec-11-enoyl-sn-glycerol 3-phosphate + H2O => Glycerol 3-phosphate + H+ + Octadecenoate (n-C18:1) in the periplasm. Lysophospholipase L1 (2-acylglycerophosphotidate, n-C18:1) (periplasm), encoded by WP_093069788.1.
- H2O + Phosphatidylglycerophosphate (ditetradecanoyl, n-C14:0) => Phosphatidylglycerol (ditetradecanoyl, n-C14:0) + Phosphate in the periplasm. Phosphatidylglycerol phosphate phosphatase (periplasm, n-C14:0), encoded by WP_093068096.1.
- H2O + Phosphatidylglycerophosphate (ditetradec-7-enoyl, n-C14:1) => Phosphatidylglycerol (ditetradec-7-enoyl, n-C14:1) + Phosphate in the periplasm. Phosphatidylglycerol phosphate phosphatase (periplasm, n-C14:1), encoded by WP_093068096.1.
- H2O + Phosphatidylglycerophosphate (dihexadecanoyl, n-C16:0) => Phosphatidylglycerol (dihexadecanoyl, n-C16:0) + Phosphate in the periplasm. Phosphatidylglycerol phosphate phosphatase (periplasm, n-C16:0) (EC 3.1.3.27), encoded by WP_093068096.1.
- H2O + Phosphatidylglycerophosphate (dihexadec-9-enoyl, n-C16:1) => Phosphatidylglycerol (dihexadec-9-enoyl, n-C16:1) + Phosphate in the periplasm. Phosphatidylglycerol phosphate phosphatase (periplasm, n-C16:1) (EC 3.1.3.27), encoded by WP_093068096.1.
- H2O + Phosphatidylglycerophosphate (dioctadecanoyl, n-C18:0) => Phosphatidylglycerol (dioctadecanoyl, n-C18:0) + Phosphate in the periplasm. Phosphatidylglycerol phosphate phosphatase (periplasm, n-C18:0) (EC 3.1.3.27), encoded by WP_093068096.1.
- H2O + Phosphatidylglycerophosphate (dioctadec-11-enoyl, n-C18:1) => Phosphatidylglycerol (dioctadec-11-enoyl, n-C18:1) + Phosphate in the periplasm. Phosphatidylglycerol phosphate phosphatase (periplasm, n-C18:1) (EC 3.1.3.27), encoded by WP_093068096.1.
- H2O + Phosphatidylethanolamine (ditetradecanoyl, n-C14:0) => 2-Acyl-sn-glycero-3-phosphoethanolamine (n-C14:0) + H+ + Tetradecanoate (n-C14:0) in the periplasm. Phospholipase A1 (phosphatidylethanolamine, n-C14:0) (periplasm), no gene assigned.
- H2O + Phosphatidylethanolamine (ditetradec-7-enoyl, n-C14:1) => 2-Acyl-sn-glycero-3-phosphoethanolamine (n-C14:1) + H+ + Tetradecenoate (n-C14:1) in the periplasm. Phospholipase A1 (phosphatidylethanolamine, n-C14:1) (periplasm), no gene assigned.
- H2O + Phosphatidylethanolamine (didodecanoyl, n-C12:0) => 1-Acyl-sn-glycero-3-phosphoethanolamine (n-C12:0) + Dodecanoate (n-C12:0) + H+ in the periplasm. Phospholipase A2 (phosphatidylethanolamine, n-C12:0) (periplasm), no gene assigned.
- 1-Acyl-sn-glycero-3-phosphoethanolamine (n-C12:0) + H2O => Dodecanoate (n-C12:0) + Sn-Glycero-3-phosphoethanolamine + H+ in the periplasm. Lysophospholipase L1 (2-acylglycerophosphoethanolamine, n-C12:0) (periplasm), encoded by WP_093069788.1.
- H2O + Phosphatidylethanolamine (dihexadecanoyl, n-C16:0) => 1-Acyl-sn-glycero-3-phosphoethanolamine (n-C16:0) + H+ + Hexadecanoate (n-C16:0) in the periplasm. Phospholipase A2 (phosphatidylethanolamine, n-C16:0) (periplasm), no gene assigned.
- 1-Acyl-sn-glycero-3-phosphoethanolamine (n-C16:0) + H2O => Sn-Glycero-3-phosphoethanolamine + H+ + Hexadecanoate (n-C16:0) in the periplasm. Lysophospholipase L1 (2-acylglycerophosphoethanolamine, n-C16:0) (periplasm), encoded by WP_093069788.1.
- H2O + Phosphatidylethanolamine (dioctadecanoyl, n-C18:0) => 1-Acyl-sn-glycero-3-phosphoethanolamine (n-C18:0) + H+ + Octadecanoate (n-C18:0) in the periplasm. Phospholipase A2 (phosphatidylethanolamine, n-C18:0) (periplasm), no gene assigned.
- 1-Acyl-sn-glycero-3-phosphoethanolamine (n-C18:0) + H2O => Sn-Glycero-3-phosphoethanolamine + H+ + Octadecanoate (n-C18:0) in the periplasm. Lysophospholipase L1 (2-acylglycerophosphoethanolamine, n-C18:0) (periplasm), encoded by WP_093069788.1.
- 5 H+ + 3 NADH + Sulfite => 3 H2O + Hydrogen sulfide + 3 NAD+ in the cytosol. Sulfite reductase, no gene assigned.